A KEGG organism pathway
Organism: Daucus carota (carrot) (Eukaryotes > Plants > Eudicots > Parsley family)
The steps and any description are KEGG's general ones. This genome's genes are matched to them by orthology.

## Reaction sequence 1
1) Uracil <=> 5,6-Dihydrouracil. 5,6-Dihydrouracil + NADP+ <=> Uracil + NADPH + H+ (R00978, EC 1.3.1.2). Catalysed by dihydropyrimidine dehydrogenase (NADP+): 108204559.
2) 5,6-Dihydrouracil <=> 3-Ureidopropionate. 5,6-Dihydrouracil + H2O <=> 3-Ureidopropionate (R02269, EC 3.5.2.2). Catalysed by dihydropyrimidinase: 108196693.
3) 3-Ureidopropionate => beta-Alanine. 3-Ureidopropionate + H2O <=> beta-Alanine + CO2 + Ammonia (R00905, EC 3.5.1.6). Catalysed by beta-ureidopropionase: 108224577.
4) New starting compound: Thymine <=> (R)-5,6-Dihydrothymine. (R)-5,6-Dihydrothymine + NADP+ <=> Thymine + NADPH + H+ (R01415, EC 1.3.1.2). Catalysed by dihydropyrimidine dehydrogenase (NADP+): 108204559.
5) (R)-5,6-Dihydrothymine <=> (R)-3-Ureidoisobutyrate. (R)-5,6-Dihydrothymine + H2O <=> (R)-3-Ureidoisobutyrate (R03055, EC 3.5.2.2). Catalysed by dihydropyrimidinase: 108196693.
6) (R)-3-Ureidoisobutyrate => (R)-3-Amino-2-methylpropanoate. (R)-3-Ureidoisobutyrate + H2O <=> (R)-3-Amino-2-methylpropanoate + CO2 + Ammonia (R04666, EC 3.5.1.6). Catalysed by beta-ureidopropionase: 108224577.

## Reaction sequence 2
1) UDP => dUDP. dUDP + Thioredoxin disulfide + H2O <=> Thioredoxin + UDP (R02018, EC 1.17.4.1). Catalysed by ribonucleoside-diphosphate reductase subunit M1: 108212642, 108214210; ribonucleoside-diphosphate reductase subunit M2: 108199407, 108210735.
2) dUDP <=> dUTP. ATP + dUDP <=> ADP + dUTP (R02331, EC 2.7.4.6). Catalysed by nucleoside-diphosphate kinase: 108194334, 108202474, 108202592, 108225192.
3) dUTP => dUMP. dUTP + H2O <=> dUMP + Diphosphate (R02100, EC 3.6.1.23). Catalysed by dUTP diphosphatase: 108226482, 108226625.
4) dUMP => dTMP. dUMP + 5,10-Methylenetetrahydrofolate <=> Dihydrofolate + dTMP (R02101, EC 2.1.1.45). Catalysed by dihydrofolate reductase / thymidylate synthase: 108193031, 108227144.
5) dTMP => dTDP. ATP + dTMP <=> ADP + dTDP (R02094, EC 2.7.4.9). Catalysed by dTMP kinase: 108197847, 108225060.
6) dTDP <=> dTTP. ATP + dTDP <=> ADP + dTTP (R02093, EC 2.7.4.6). Catalysed by nucleoside-diphosphate kinase: 108194334, 108202474, 108202592, 108225192.

## Reaction sequence 3
1) UMP <=> UDP. ATP + UMP <=> ADP + UDP (R00158, EC 2.7.4.14, 2.7.4.22). Catalysed by uridylate kinase: 108205457; UMP-CMP kinase: 108193607, 108200466, 108219535, 108220395.
2) UDP <=> UTP. ATP + UDP <=> ADP + UTP (R00156, EC 2.7.4.6). Catalysed by nucleoside-diphosphate kinase: 108194334, 108202474, 108202592, 108225192.
3) UTP => CTP. ATP + UTP + Ammonia <=> ADP + Orthophosphate + CTP (R00571, EC 6.3.4.2). Catalysed by CTP synthase: 108202969, 108204979, 108214841, 108219974. Alternatively: ATP + UTP + L-Glutamine + H2O <=> ADP + Orthophosphate + CTP + L-Glutamate (R00573, EC 6.3.4.2). Catalysed by CTP synthase: 108202969, 108204979, 108214841, 108219974.
4) CTP <=> CDP. ATP + CDP <=> ADP + CTP (R00570, EC 2.7.4.6). Catalysed by nucleoside-diphosphate kinase: 108194334, 108202474, 108202592, 108225192.

## Reaction sequence 4
1) ADP => dADP. dADP + Thioredoxin disulfide + H2O <=> Thioredoxin + ADP (R02017, EC 1.17.4.1). Catalysed by ribonucleoside-diphosphate reductase subunit M1: 108212642, 108214210; ribonucleoside-diphosphate reductase subunit M2: 108199407, 108210735.
2) dADP => dATP. ATP + dADP <=> ADP + dATP (R01137, EC 2.7.4.6). Catalysed by nucleoside-diphosphate kinase: 108194334, 108202474, 108202592, 108225192.
3) New starting compound: GDP => dGDP. dGDP + Thioredoxin disulfide + H2O <=> GDP + Thioredoxin (R02019, EC 1.17.4.1). Catalysed by ribonucleoside-diphosphate reductase subunit M1: 108212642, 108214210; ribonucleoside-diphosphate reductase subunit M2: 108199407, 108210735.
4) dGDP => dGTP. ATP + dGDP <=> ADP + dGTP (R01857, EC 2.7.4.6). Catalysed by nucleoside-diphosphate kinase: 108194334, 108202474, 108202592, 108225192.
5) New starting compound: CDP => dCDP. dCDP + Thioredoxin disulfide + H2O <=> Thioredoxin + CDP (R02024, EC 1.17.4.1). Catalysed by ribonucleoside-diphosphate reductase subunit M1: 108212642, 108214210; ribonucleoside-diphosphate reductase subunit M2: 108199407, 108210735.
6) dCDP <=> dCTP. ATP + dCDP <=> ADP + dCTP (R02326, EC 2.7.4.6). Catalysed by nucleoside-diphosphate kinase: 108194334, 108202474, 108202592, 108225192.
7) New starting compound: UDP => dUDP. Reaction R02018 (108212642, 108214210, 108199407, 108210735), as in step 1 of reaction sequence 2.
8) dUDP <=> dUTP. Reaction R02331 (108194334, 108202474, 108202592, 108225192), as in step 2 of reaction sequence 2.

## Further reactions
  L-Glutamine => Carbamoyl phosphate. 2 ATP + L-Glutamine + HCO3- + H2O <=> 2 ADP + Orthophosphate + L-Glutamate + Carbamoyl phosphate (R00575, EC 6.3.5.5). Catalysed by carbamoyl-phosphate synthase large subunit: 108195906, 108223020; carbamoyl-phosphate synthase small subunit: 108219249.
  Carbamoyl phosphate => N-Carbamoyl-L-aspartate. Carbamoyl phosphate + L-Aspartate <=> Orthophosphate + N-Carbamoyl-L-aspartate (R01397, EC 2.1.3.2). Catalysed by aspartate carbamoyltransferase catalytic subunit: 108219482.
  N-Carbamoyl-L-aspartate <=> (S)-Dihydroorotate. (S)-Dihydroorotate + H2O <=> N-Carbamoyl-L-aspartate (R01993, EC 3.5.2.3). Catalysed by dihydroorotase: 108219039.
  (S)-Dihydroorotate <=> Orotate. (S)-Dihydroorotate + Quinone <=> Orotate + Hydroquinone (R01868, EC 1.3.5.2). Catalysed by dihydroorotate dehydrogenase: 108197323, 108199386.
  Orotate + 5-Phospho-alpha-D-ribose 1-diphosphate <=> Orotidine 5'-phosphate. Orotidine 5'-phosphate + Diphosphate <=> Orotate + 5-Phospho-alpha-D-ribose 1-diphosphate (R01870, EC 2.4.2.10). Catalysed by uridine monophosphate synthetase: 108210013.
  Orotidine 5'-phosphate => UMP. Orotidine 5'-phosphate <=> UMP + CO2 (R00965, EC 4.1.1.23). Catalysed by uridine monophosphate synthetase: 108210013.
  Uracil => UMP. UMP + Diphosphate <=> Uracil + 5-Phospho-alpha-D-ribose 1-diphosphate (R00966, EC 2.4.2.9). Catalysed by uracil phosphoribosyltransferase: 108198788, 108211324.
  UMP => Uridine. UMP + H2O <=> Uridine + Orthophosphate (R00963, EC 3.1.3.5). Catalysed by 5'/3'-nucleotidase: 108193865, 108193871, 108196165, 108197837, 108201951, 108205840, 108221528.
  Uridine => UMP. ATP + Uridine <=> ADP + UMP (R00964, EC 2.7.1.48). Catalysed by uridine kinase: 108195415, 108215264, 108217561, 108217565, 108217974, 108218585.
  Uracil <=> Pseudouridine 5'-phosphate. Uracil + D-Ribose 5-phosphate <=> Pseudouridine 5'-phosphate + H2O (R01055, EC 4.2.1.70). Catalysed by pseudouridylate synthase: 108227465.
  Uridine => UMP. UTP + Uridine <=> UDP + UMP (R00967). Catalysed by uridine kinase: 108195415, 108215264, 108217561, 108217565, 108217974, 108218585.
  Uridine => UMP. GTP + Uridine <=> GDP + UMP (R00968, EC 2.7.1.48). Catalysed by uridine kinase: 108195415, 108215264, 108217561, 108217565, 108217974, 108218585.
  Uridine => UMP. ITP + Uridine <=> IDP + UMP (R00970). Catalysed by uridine kinase: 108195415, 108215264, 108217561, 108217565, 108217974, 108218585.
  Uridine => Uracil. Uridine + H2O <=> Uracil + D-Ribose (R01080, EC 3.2.2.3). Catalysed by uridine nucleosidase: 108205583, 108228136.
  Uridine => UMP. dGTP + Uridine <=> dGDP + UMP (R01880). Catalysed by uridine kinase: 108195415, 108215264, 108217561, 108217565, 108217974, 108218585.
  Uridine => UMP. dTTP + Uridine <=> dTDP + UMP (R02097). Catalysed by uridine kinase: 108195415, 108215264, 108217561, 108217565, 108217974, 108218585.
  Uridine => UMP. dCTP + Uridine <=> dCDP + UMP (R02327). Catalysed by uridine kinase: 108195415, 108215264, 108217561, 108217565, 108217974, 108218585.
  Uridine => UMP. dUTP + Uridine <=> dUDP + UMP (R02332). Catalysed by uridine kinase: 108195415, 108215264, 108217561, 108217565, 108217974, 108218585.
  UDP => UMP. UDP + H2O <=> UMP + Orthophosphate (R00155, EC 3.6.1.5). Catalysed by apyrase: 108209727; apyrase: 108193037, 108219335.
  dUMP => dUDP. ATP + dUMP <=> ADP + dUDP (R02098, EC 2.7.4.9). Catalysed by dTMP kinase: 108197847, 108225060.
  dUMP => Deoxyuridine. dUMP + H2O <=> Deoxyuridine + Orthophosphate (R02102, EC 3.1.3.5, 3.1.3.89). Catalysed by 5'/3'-nucleotidase: 108193865, 108193871, 108196165, 108197837, 108201951, 108205840, 108221528; 5'-deoxynucleotidase: 108197469, 108220194.
  Deoxyuridine => dUMP. ATP + Deoxyuridine <=> ADP + dUMP (R02099, EC 2.7.1.21). Catalysed by thymidine kinase: 108206451, 108225514.
  dTMP => Thymidine. dTMP + H2O <=> Thymidine + Orthophosphate (R01569, EC 3.1.3.5, 3.1.3.89). Catalysed by 5'/3'-nucleotidase: 108193865, 108193871, 108196165, 108197837, 108201951, 108205840, 108221528; 5'-deoxynucleotidase: 108197469, 108220194.
  Thymidine => dTMP. ATP + Thymidine <=> ADP + dTMP (R01567, EC 2.7.1.21). Catalysed by thymidine kinase: 108206451, 108225514.
  dTDP => dTMP. dTDP + H2O <=> dTMP + Orthophosphate (R02092, EC 3.6.1.5). Catalysed by apyrase: 108209727; apyrase: 108193037, 108219335.
  dTTP => dTDP. dTTP + H2O <=> dTDP + Orthophosphate (R02095, EC 3.6.1.5). Catalysed by apyrase: 108209727; apyrase: 108193037, 108219335.
  dTTP => dTMP. dTTP + H2O <=> dTMP + Diphosphate (R11323, EC 3.6.1.9). Catalysed by ectonucleotide pyrophosphatase/phosphodiesterase family member 1/3: 108218668.
  UTP => UDP. UTP + H2O <=> UDP + Orthophosphate (R00159, EC 3.6.1.5). Catalysed by apyrase: 108209727; apyrase: 108193037, 108219335.
  UTP => UMP. UTP + H2O <=> UMP + Diphosphate (R00662, EC 3.6.1.9). Catalysed by ectonucleotide pyrophosphatase/phosphodiesterase family member 1/3: 108218668.
  CTP => CMP. CTP + H2O <=> CMP + Diphosphate (R00515, EC 3.6.1.9). Catalysed by ectonucleotide pyrophosphatase/phosphodiesterase family member 1/3: 108218668.
  Cytidine => CMP. ATP + Cytidine <=> ADP + CMP (R00513, EC 2.7.1.48). Catalysed by uridine kinase: 108195415, 108215264, 108217561, 108217565, 108217974, 108218585.
  CMP => Cytidine. CMP + H2O <=> Cytidine + Orthophosphate (R00511, EC 3.1.3.5). Catalysed by 5'/3'-nucleotidase: 108193865, 108193871, 108196165, 108197837, 108201951, 108205840, 108221528.
  Cytidine => CMP. UTP + Cytidine <=> UDP + CMP (R00516). Catalysed by uridine kinase: 108195415, 108215264, 108217561, 108217565, 108217974, 108218585.
  CMP <=> CDP. ATP + CMP <=> ADP + CDP (R00512, EC 2.7.4.14). Catalysed by UMP-CMP kinase: 108193607, 108200466, 108219535, 108220395.
  CDP => CMP. CDP + H2O <=> CMP + Orthophosphate (R00514, EC 3.6.1.5). Catalysed by apyrase: 108209727; apyrase: 108193037, 108219335.
  dCTP => dCMP. dCTP + H2O <=> dCMP + Diphosphate (R01668, EC 3.6.1.12). Catalysed by dCTP diphosphatase: 108198715, 108220743, 135146692.
  dCMP => dUMP. dCMP + H2O <=> dUMP + Ammonia (R01663, EC 3.5.4.12). Catalysed by dCMP deaminase: 108222300.
  dCMP => Deoxycytidine. dCMP + H2O <=> Deoxycytidine + Orthophosphate (R01664, EC 3.1.3.5, 3.1.3.89). Catalysed by 5'/3'-nucleotidase: 108193865, 108193871, 108196165, 108197837, 108201951, 108205840, 108221528; 5'-deoxynucleotidase: 108197469, 108220194.
  dCMP <=> dCDP. ATP + dCMP <=> ADP + dCDP (R01665, EC 2.7.4.14). Catalysed by UMP-CMP kinase: 108193607, 108200466, 108219535, 108220395.
  2'-Deoxy-5-hydroxymethylcytidine-5'-diphosphate => 2'-Deoxy-5-hydroxymethylcytidine-5'-triphosphate. 2'-Deoxy-5-hydroxymethylcytidine-5'-diphosphate + ATP <=> 2'-Deoxy-5-hydroxymethylcytidine-5'-triphosphate + ADP (R00139, EC 2.7.4.6). Catalysed by nucleoside-diphosphate kinase: 108194334, 108202474, 108202592, 108225192.
  Deoxycytidine => Deoxyuridine. Deoxycytidine + H2O <=> Deoxyuridine + Ammonia (R02485, EC 3.5.4.5). Catalysed by cytidine deaminase: 108193668.
  Cytidine => CMP. GTP + Cytidine <=> GDP + CMP (R00517, EC 2.7.1.48). Catalysed by uridine kinase: 108195415, 108215264, 108217561, 108217565, 108217974, 108218585.
  Cytidine => CMP. dATP + Cytidine <=> dADP + CMP (R01548). Catalysed by uridine kinase: 108195415, 108215264, 108217561, 108217565, 108217974, 108218585.
  Cytidine => Uridine. Cytidine + H2O <=> Uridine + Ammonia (R01878, EC 3.5.4.5). Catalysed by cytidine deaminase: 108193668.
  Cytidine => CMP. dGTP + Cytidine <=> dGDP + CMP (R02091). Catalysed by uridine kinase: 108195415, 108215264, 108217561, 108217565, 108217974, 108218585.
  Cytidine => CMP. dCTP + Cytidine <=> dCDP + CMP (R02371). Catalysed by uridine kinase: 108195415, 108215264, 108217561, 108217565, 108217974, 108218585.
  Cytidine => CMP. dUTP + Cytidine <=> dUDP + CMP (R02372). Catalysed by uridine kinase: 108195415, 108215264, 108217561, 108217565, 108217974, 108218585.
  CTP => CDP. CTP + H2O <=> CDP + Orthophosphate (R00569, EC 3.6.1.5). Catalysed by apyrase: 108209727; apyrase: 108193037, 108219335.
  P1,P4-Bis(5'-uridyl) tetraphosphate => UTP. P1,P4-Bis(5'-uridyl) tetraphosphate + H2O <=> UTP + UMP (R00969, EC 3.6.1.17). Catalysed by bis(5'-nucleosidyl)-tetraphosphatase: 108202105, 108205592.
  3'-UMP => Uridine. 3'-UMP + H2O <=> Uridine + Orthophosphate (R01877, EC 3.1.3.6). Catalysed by 5'/3'-nucleotidase: 108193865, 108193871, 108196165, 108197837, 108201951, 108205840, 108221528.
  3'-CMP => Cytidine. 3'-CMP + H2O <=> Cytidine + Orthophosphate (R02370, EC 3.1.3.6). Catalysed by 5'/3'-nucleotidase: 108193865, 108193871, 108196165, 108197837, 108201951, 108205840, 108221528.

## Other genes on the map
  108197887: ribonucleoside-diphosphate reductase small chain

Name of this pathway: Pyrimidine metabolism - Daucus carota (carrot)
KEGG pathway dcr00240
Class: Metabolism > Nucleotide metabolism

## Modules complete in this genome
  Pyrimidine degradation, uracil => beta-alanine, thymine => 3-aminoisobutanoate (M00046)
  Pyrimidine ribonucleotide biosynthesis, UMP => UDP/UTP,CDP/CTP (M00052)
  Deoxyribonucleotide biosynthesis, ADP/GDP/CDP/UDP => dATP/dGTP/dCTP/dUTP (M00053)
  Pyrimidine deoxyribonucleotide biosynthesis, UDP => dTTP (M00938)
